Pathway: Lysine degradation - Bacillus velezensis YAU B9601-Y2
KEGG pathway bya00310
Organism: Bacillus velezensis YAU B9601-Y2 (Prokaryotes > Bacteria > Bacilli > Bacillus)
The steps and any description are KEGG's general ones. This genome's genes are matched to them by orthology.
Class: Metabolism > Amino acid metabolism

[Reactions]
- 5-Aminopentanoate <=> 5-Oxopentanoate. 5-Aminopentanoate + 2-Oxoglutarate <=> 5-Oxopentanoate + L-Glutamate (R02274, EC 2.6.1.48). Catalysed by 4-aminobutyrate aminotransferase / (S)-3-amino-2-methylpropionate transaminase / 5-aminovalerate transaminase: gabT (BANAU_0351).
- 5-Oxopentanoate <=> Glutarate. 5-Oxopentanoate + NAD+ + H2O <=> Glutarate + NADH + H+ (R02401, EC 1.2.1.20). Catalysed by succinate-semialdehyde dehydrogenase / glutarate-semialdehyde dehydrogenase: gabD (BANAU_0352).
- Acetoacetyl-CoA => Acetyl-CoA. 2 Acetyl-CoA <=> CoA + Acetoacetyl-CoA (R00238, EC 2.3.1.9). Catalysed by acetyl-CoA C-acetyltransferase: mmgA (BANAU_2397), yhfS (BANAU_0957).
- L-Lysine <=> D-Lysine (R00460, EC 5.1.1.10). Catalysed by amino-acid racemase: racX (BANAU_0462).
- [Dihydrolipoyllysine-residue succinyltransferase] S-glutaryldihydrolipoyllysine => Glutaryl-CoA. Glutaryl-CoA + Enzyme N6-(dihydrolipoyl)lysine <=> CoA + [Dihydrolipoyllysine-residue succinyltransferase] S-glutaryldihydrolipoyllysine (R02571, EC 2.3.1.61). Catalysed by 2-oxoglutarate dehydrogenase E2 component (dihydrolipoamide succinyltransferase): odhB (BANAU_2035).
- Enzyme N6-(dihydrolipoyl)lysine => Enzyme N6-(lipoyl)lysine. Enzyme N6-(dihydrolipoyl)lysine + NAD+ <=> Enzyme N6-(lipoyl)lysine + NADH + H+ (R07618, EC 1.8.1.4). Catalysed by dihydrolipoyl dehydrogenase: BANAU_2386, pdhD (BANAU_1382), acoL (BANAU_0752).
- L-Lysine <=> (3S)-3,6-Diaminohexanoate (R00461, EC 5.4.3.2). Catalysed by lysine 2,3-aminomutase: kamA (BANAU_2076).
- Acetoacetate + Butanoyl-CoA => Acetoacetyl-CoA. Butanoyl-CoA + Acetoacetate <=> Butanoic acid + Acetoacetyl-CoA (R01365, EC 2.8.3.9). Catalysed by acetate CoA/acetoacetate CoA-transferase alpha subunit: yodS (BANAU_2080); acetate CoA/acetoacetate CoA-transferase beta subunit: yodR (BANAU_2079).
- D-Lysine <=> 6-Amino-2-oxohexanoate. D-Lysine + 2-Oxo acid <=> 6-Amino-2-oxohexanoate + D-Amino acid (R02851, EC 2.6.1.21). Catalysed by D-alanine transaminase: dat (BANAU_0894).
- 4-Trimethylammoniobutanal => 4-Trimethylammoniobutanoate. 4-Trimethylammoniobutanal + NAD+ + H2O <=> 4-Trimethylammoniobutanoate + NADH + H+ (R03283, EC 1.2.1.3). Catalysed by aldehyde dehydrogenase (NAD+): ywdH (BANAU_2878), aldX (BANAU_3872), dhaS (BANAU_2029).
